L-valine biosynthesis in Acinetobacter populi

Class: Amino-acid biosynthesis. Proteins placed by automatic annotation (unreviewed entries).

Sub-pathway: L-valine from pyruvate
Step 1 of 4: acetolactate synthase (EC 2.2.1.6). Genes: CAP51_02400 (A0A1Z9Z228), CAP51_02405 (A0A1Z9Z238)
  2 pyruvate + H(+) = (2S)-2-acetolactate + CO2 [RHEA:25249]
Step 2 of 4: ketol-acid reductoisomerase (NADP(+)) (EC 1.1.1.86); ketol-acid reductoisomerase [NAD(P)(+)] (EC 1.1.1.383). Genes: ilvC (CAP51_02395, A0A1Z9Z202)
  (2R)-2,3-dihydroxy-3-methylbutanoate + NADP(+) = (2S)-2-acetolactate + NADPH + H(+) [RHEA:22068]
  (2R,3R)-2,3-dihydroxy-3-methylpentanoate + NADP(+) = (S)-2-ethyl-2-hydroxy-3-oxobutanoate + NADPH + H(+) [RHEA:13493]
Step 3 of 4: dihydroxy-acid dehydratase (EC 4.2.1.9). Genes: ilvD (CAP51_16970, A0A1Z9YTK9)
  (2R)-2,3-dihydroxy-3-methylbutanoate = 3-methyl-2-oxobutanoate + H2O [RHEA:24809]
  (2R,3R)-2,3-dihydroxy-3-methylpentanoate = (S)-3-methyl-2-oxopentanoate + H2O [RHEA:27694]
Step 4 of 4: branched-chain-amino-acid transaminase (EC 2.6.1.42). Genes: ilvE (CAP51_03445, A0A1Z9Z2L4)
  L-isoleucine + 2-oxoglutarate = (S)-3-methyl-2-oxopentanoate + L-glutamate [RHEA:24801]
  L-valine + 2-oxoglutarate = 3-methyl-2-oxobutanoate + L-glutamate [RHEA:24813]
  L-leucine + 2-oxoglutarate = 4-methyl-2-oxopentanoate + L-glutamate [RHEA:18321]
